MapMan bin: Protein degradation > peptidase families > metallopeptidase activities > aminopeptidase activities > M24 methionyl aminopeptidase (MAP2)
Species: Cyanidioschyzon merolae
Database: MapMan bin assignment (Mercator4 X4, Ensembl Plants 39)
Identifier: 19.5.5.6.2
Parent bin: Protein degradation > peptidase families > metallopeptidase activities > aminopeptidase activities

Genes assigned to this bin (1):
- CYME_CMP247C (methionyl aminopeptidase)
